Organism: Solanum lycopersicum
Source: MapMan bin assignment (MapMan store resource 539)

Factor (1):
LOC101251881

Kinase (1):
- LOC101248232 (serine/threonine-protein kinase rio2)

MapMan bin: Protein biosynthesis > ribosome biogenesis > small ribosomal subunit (SSU) > SSU processome > pre-40S ribosomal subunit nuclear export
Identifier: 17.1.3.2.2
Parent bin: Protein biosynthesis > ribosome biogenesis > small ribosomal subunit (SSU) > SSU processome
Child terms with annotated genes: Protein biosynthesis > ribosome biogenesis > small ribosomal subunit (SSU) > SSU processome > pre-40S ribosomal subunit nuclear export > export factor (Ltv1) (1); Protein biosynthesis > ribosome biogenesis > small ribosomal subunit (SSU) > SSU processome > pre-40S ribosomal subunit nuclear export > protein kinase (RIO2) (1)
